Fructose and mannose metabolism in Drosophila melanogaster
Subsystem of Fruitfly-GEM, a genome-scale metabolic model of Drosophila melanogaster, version 2.1.0. It holds 21 reactions and 17 genes.

reaction | equation | compartment | EC | gene rule | PMID
ATP:D-glyceraldehyde 3-phosphotransferase | ATP + glyceraldehyde -> ADP + D-glyceraldehyde 3-phosphate + H+ | cytosol | 2.7.1.28 | - | 12125098
Aldehyde Reductase | D-glucitol + NAD+ <-> glucose + H+ + NADH | cytosol | 1.1.1.21 | - | 9537432
D-Glucitol:NADP+ 1-oxidoreductase | D-glucitol + NADP+ <-> glucose + H+ + NADPH | cytosol | 1.1.1.21 | Akr1B | -
D-Glucitol:NAD+ 2-oxidoreductase | D-glucitol + NAD+ <-> fructose + H+ + NADH | cytosol | 1.1.1.14 | Sodh1 or Sodh2 | -
ATP:D-fructose 1-phosphotransferase | ATP + fructose -> ADP + fructose-1-phosphate + H+ | cytosol | 2.7.1.3 | CG7328 or CG7551 | 2996495, 7833921
D-fructose 1-phosphate D-glyceraldehyde-3-phosphate-lyase | DHAP + glyceraldehyde <-> fructose-1-phosphate | cytosol | 4.1.2.13 | Ald1 | 5114731, 5655259, 6054986
fructose phosphorylation | ATP + fructose -> ADP + fructose-3-phosphate + H+ | cytosol | 2.7.1.- | CG11594 | -
ATP:D-fructose 6-phosphotransferase | ATP + fructose -> ADP + fructose-6-phosphate + H+ | cytosol | 2.7.1.1 | Hex-t2 or Hex-A | 16906315, 7061426, 7150652, 8717435
6-phosphofructo-2-kinase (fructose-6-phosphate) | ATP + fructose-6-phosphate -> ADP + fructose-2,6-bisphosphate + H+ | cytosol | 2.7.1.105 | Pfrx | 7506254, 7688733
beta-D-fructose-2,6-bisphosphate 2-phosphohydrolase | fructose-2,6-bisphosphate + H2O -> fructose-6-phosphate + Pi | cytosol | 3.1.3.46, 3.1.3.11 | Pfrx | 11245921, 12379646, 15170386, 15581487, 16316985, 2837207
D-mannose-6-phosphate aldose-ketose-isomerase | fructose-6-phosphate <-> mannose-6-phosphate | cytosol | 5.3.1.8 | Mpi | 10571009, 12231825, 15033941, 2085314, 7702210, 8381960
D-mannose 6-phosphate 1,6-phosphomutase | mannose-6-phosphate -> mannose-1-phosphate | cytosol | 5.4.2.8 | Pmm2 | 10593562, 12889654, 15361947
FAM20B glycosaminoglycan xylosylkinase (mannose-1-phosphate) | ATP + mannose-1-phosphate -> ADP + D-mannose-1,6-bisphosphate + H+ | cytosol | 2.7.1.- | CG3631 | 10085245
GDP:D-mannose-1-phosphate guanylyltransferase | GDP + H+ + mannose-1-phosphate -> GDP-mannose + Pi | cytosol | 2.7.7.22, 2.7.7.13 | Gmppa and Gmppb | 13876695
GDP-alpha-D-mannose 4,6-hydro-lyase (GDP-4-dehydro-alpha-D-rhamnose-forming) | GDP-mannose -> GDP-4-dehydro-6-deoxy-D-mannose + H2O | cytosol | 4.2.1.47 | Gmd | 9893952
GDP-L-fucose:NADP+ 4-oxidoreductase (3,5-epimerizing) | GDP-4-dehydro-6-deoxy-D-mannose + H+ + NADH -> GDP-L-fucose + NAD+ | cytosol | 1.1.1.271 | Gmer | 10410995, 2428310, 9603974
GDP-L-fucose:NADP+ 4-oxidoreductase (3,5-epimerizing) | GDP-4-dehydro-6-deoxy-D-mannose + H+ + NADPH -> GDP-L-fucose + NADP+ | cytosol | 1.1.1.271 | Gmer | -
GTP:alpha-D-mannose-1-phosphate guanylyltransferase | GTP + H+ + mannose-1-phosphate -> GDP-mannose + PPi | cytosol | 2.7.7.13 | Gmppa and Gmppb | 10025667, 8549746, 9451026
FAM20B glycosaminoglycan xylosylkinase (D-glucitol) | ATP + D-glucitol -> ADP + H+ + sorbitol-3-phosphate | cytosol | 2.7.1.- | CG3631 | 2211634
L-fucose aldose-ketose-isomerase | 6-deoxy-L-galactose -> L-fuculose | cytosol | 5.3.1.25 | - | 457669, 5050937
ATP:D-mannose 6-phosphotransferase | ATP + mannose -> ADP + H+ + mannose-6-phosphate | cytosol | 2.7.1.1 | Hex-t2 or Hex-A | 16906315, 7061426, 7150652, 8717435

Genes: Pfrx, CG7328, CG7551, Sodh1, Sodh2, Akr1B, CG3631, CG11594, Hex-t2, Hex-A, Ald1, Mpi, Pmm2, Gmppa, Gmppb, Gmd, Gmer